7,8-dihydroneopterin triphosphate biosynthesis in Candidatus Blochmanniella vafra str. BVAF

Class: Cofactor biosynthesis. Proteins placed by automatic annotation (unreviewed entries).

Sub-pathway: 7,8-dihydroneopterin triphosphate from GTP
Step 1 of 1: GTP cyclohydrolase I (EC 3.5.4.16). Genes: folE (BVAF_473, E8Q735)
  GTP + H2O = 7,8-dihydroneopterin 3'-triphosphate + formate + H(+) [RHEA:17473]
